Organism: Rattus norvegicus (translated from human by orthology)
Evidence: text mining, prediction, high-throughput screens or automatic expansion of pathway diagrams; not curated as such by hand

Text-mined or predicted regulation:
Sp1 (Transcription factor Sp1) induces transcription of [this gene product] [ExTRI, ReMap, DoRothEA confidence D; PMID 11287748, 1846184, 8428965, 8845379, 9778032]
Egr1 induces transcription of [this gene product] [ExTRI; PMID 10395376, 15788231, 8035803, 9143908]
Esr1 induces transcription of [this gene product] [ExTRI, PAZAR, DoRothEA confidence D; PMID 2119495, 9393952, 9731704]
Myc (Myc proto-oncogene protein) induces transcription of [this gene product] [ExTRI, HTRIdb, ReMap, DoRothEA confidence D; PMID 8788173, 9212167, 18414489]
Tbp induces transcription of [this gene product] [ExTRI; PMID 1323706, 18094162, 1846184]
A0A8I6A0M5 induces transcription of [this gene product] [ExTRI; PMID 9266852]
Cebpb (CCAAT/enhancer-binding protein beta) induces transcription of [this gene product] [ExTRI; PMID 8030221]
D3ZGG0 induces transcription of [this gene product] [ExTRI; PMID 9230055]
D4A1T1 induces transcription of [this gene product] [ExTRI; PMID 19024294]
Jun (Transcription factor Jun) induces transcription of [this gene product] [ExTRI; PMID 8489245]
Kat5 induces transcription of [this gene product] [ExTRI; PMID 10684701]
Max (Protein max) induces transcription of [this gene product] [ExTRI, ReMap, DoRothEA confidence D; PMID 8788173]
Mitf induces transcription of [this gene product] [ExTRI, PAZAR, DoRothEA confidence D; PMID 20058232]
Pdx1 (Pancreas/duodenum homeobox protein 1) induces transcription of [this gene product] [ExTRI; PMID 15706433]
Pitx2 (Pituitary homeobox 2) induces transcription of [this gene product] [ExTRI; PMID 11763998]
Prdm2 induces transcription of [this gene product] [ExTRI; PMID 9334209]
Stat5b induces transcription of [this gene product] [ExTRI; PMID 10628751]
Tcf12 (Transcription factor 12) induces transcription of [this gene product] [ExTRI, ReMap, DoRothEA confidence D; PMID 20113192]
Tcf15 induces transcription of [this gene product] [ExTRI; PMID 6320166]
Thra (Thyroid hormone receptor alpha) induces transcription of [this gene product] [ExTRI; PMID 11314012]
Tp53 (Cellular tumor antigen p53) induces transcription of [this gene product] [ARACNe-GTEx, ExTRI, ReMap, DoRothEA confidence C; PMID 8384849]
Transcription factors without a cited paper, each regulates transcription of [this gene product]: A0A8I5ZMQ8, Ets1, Foxa1, Gata3, Hnf4a, Spi1, Tfap2c, Zfp263 [PAZAR, DoRothEA confidence D]; A0A8I6AMA1, A6HRJ3, A6HTZ6, A6JL80, Bach2, Fosl2, Hinfp, Hsf1, Maf, Mxi1, Nfe2l1, Nfkb1, Nr1h2, Nr4a1, Smad5, Thap1, Znf750 [ReMap, DoRothEA confidence D]; Esrra [ENCODE-proximal]; Srebf2 [ARACNe-GTEx, JASPAR, ReMap, DoRothEA confidence B]

Target: Tkt
Identifier: G3V826